Biosynthesis of unsaturated fatty acids - Alteromonas pelagimontana
KEGG pathway apel01040
Organism: Alteromonas pelagimontana (Prokaryotes > Bacteria > other Gammaproteobacteria > Alteromonas)
The steps and any description are KEGG's general ones. This genome's genes are matched to them by orthology.
Class: Metabolism > Lipid metabolism

[Reactions]
- Palmitoyl-CoA => Hexadecanoic acid. Palmitoyl-CoA + H2O <=> CoA + Hexadecanoic acid (R01274, EC 3.1.2.2, 3.1.2.20, 3.1.2.-). Catalysed by acyl-CoA thioesterase I: CA267_002660; acyl-CoA thioesterase II: CA267_018470.
- Stearoyl-CoA => Oleoyl-CoA. Stearoyl-CoA + 2 Ferrocytochrome b5 + Oxygen + 2 H+ <=> Oleoyl-CoA + 2 Ferricytochrome b5 + 2 H2O (R02222, EC 1.14.19.1). Catalysed by stearoyl-CoA desaturase (Delta-9 desaturase): CA267_013010.
- Palmitoyl-CoA => Palmitoleoyl-CoA. Palmitoyl-CoA + 2 Ferrocytochrome b5 + Oxygen + 2 H+ <=> Palmitoleoyl-CoA + 2 Ferricytochrome b5 + 2 H2O (R12173, EC 1.14.19.1). Catalysed by stearoyl-CoA desaturase (Delta-9 desaturase): CA267_013010.

[Compounds on the reference map, across all species]
Palmitoyl-CoA; Arachidonate; Hexadecanoic acid; Stearoyl-CoA; Oleoyl-CoA; (9Z)-Octadecenoic acid; Oleoyl-[acyl-carrier protein]; Octadecanoic acid; Linoleate; Eicosanoyl-CoA; Linoleoyl-CoA; Arachidonyl-CoA; gamma-Linolenoyl-CoA; Dihomo-gamma-linolenate; 8,11,14-Eicosatrienoyl-CoA; Octadecanoyl-[acyl-carrier protein]; Hexadecanoyl-[acp]; Icosanoic acid; (6Z,9Z,12Z)-Octadecatrienoic acid; (9Z,12Z,15Z)-Octadecatrienoic acid; (5Z,8Z,11Z,14Z,17Z)-Icosapentaenoic acid; (4Z,7Z,10Z,13Z,16Z,19Z)-Docosahexaenoic acid; Docosanoic acid; Erucic acid; Tetracosanoic acid; (15Z)-Tetracosenoic acid; Linoleoyl-[acyl-carrier protein]; alpha-Linolenoyl-ACP; (9Z,12Z,15Z)-Octadecatrienoyl-CoA; (6Z,9Z,12Z,15Z)-Octadecatetraenoyl-CoA; (8Z,11Z,14Z,17Z)-Icosatetraenoyl-CoA; (5Z,8Z,11Z,14Z,17Z)-Icosapentaenoyl-CoA; (7Z,10Z,13Z,16Z,19Z)-Docosapentaenoyl-CoA; (9Z,12Z,15Z,18Z,21Z)-Tetracosapentaenoyl-CoA; (6Z,9Z,12Z,15Z,18Z,21Z)-Tetracosahexaenoyl-CoA; (4Z,7Z,10Z,13Z,16Z,19Z)-Docosahexaenoyl-CoA; (7Z,10Z,13Z,16Z)-Docosatetraenoyl-CoA; (9Z,12Z,15Z,18Z)-Tetracosatetraenoyl-CoA; (6Z,9Z,12Z,15Z,18Z)-Tetracosapentaenoyl-CoA; (4Z,7Z,10Z,13Z,16Z)-Docosapentaenoyl-CoA; (11Z,14Z,17Z)-Icosatrienoyl-CoA; (11Z,14Z)-Icosadienoyl-CoA; (7Z,10Z,13Z,16Z,19Z)-Docosapentaenoic acid; Icosatrienoic acid; Icosadienoic acid; Icosenoic acid; Adrenic acid; Docosanoyl-CoA; Tetracosanoyl-CoA; Icosenoyl-CoA; Docosenoyl-CoA; Tetracosenoyl-CoA; (13Z,16Z)-Docosadienoic acid; (13Z,16Z)-Docosadienoyl-CoA; Ximenoyl-CoA; Palmitoleoyl-CoA; Cerotoyl-CoA; Montanoyl-CoA; (6Z,9Z)-Octadecadienoyl-CoA; (8Z,11Z)-Icosadienoyl-CoA; (5Z,8Z,11Z)-Icosatrienoyl-CoA; (7Z,10Z,13Z)-Docosatrienoyl-CoA; Sapienoyl-CoA; cis-Vaccenoyl-CoA; Paullinoyl-CoA; (11Z,14Z,17Z,20Z,23Z)-Hexacosapentaenoyl-CoA; (13Z,16Z,19Z,22Z,25Z)-Octacosapentaenoyl-CoA; (8Z,11Z,14Z,17Z,20Z,23Z)-Hexacosahexaenoyl-CoA; (10Z,13Z,16Z,19Z,22Z,25Z)-Octacosahexaenoyl-CoA; (11Z,14Z,17Z,20Z)-Hexacosatetraenoyl-CoA; (13Z,16Z,19Z,22Z)-Octacosatetraenoyl-CoA; (8Z,11Z,14Z,17Z,20Z)-Hexacosapentaenoyl-CoA; (10Z,13Z,16Z,19Z,22Z)-Octacosapentaenoyl-CoA; (6Z,9Z)-Hexadecadienoyl-CoA
